CMP-3-deoxy-D-manno-octulosonate biosynthesis in Ginsengibacter hankyongi

Class: Nucleotide-sugar biosynthesis. Proteins placed by automatic annotation (unreviewed entries).

Sub-pathway: CMP-3-deoxy-D-manno-octulosonate from 3-deoxy-D-manno-octulosonate and CTP
Step 1 of 1: 3-deoxy-manno-octulosonate cytidylyltransferase (EC 2.7.7.38). Genes: kdsB (FW778_08240, A0A5J5IMR5)
  3-deoxy-alpha-D-manno-oct-2-ulosonate + CTP = CMP-3-deoxy-beta-D-manno-octulosonate + diphosphate [RHEA:23448]
